Organism: Raphanus raphanistrum
Source: PlantRegMap
Method: promoter scan with the factor's binding motif, no further support

Genes with the motif in their promoter (278):
RrC10083_p2, RrC102_p13, RrC10342_p1, RrC10458_p1, RrC1046_p5, RrC1049_p4, RrC1050_p1, RrC10521_p3, RrC10560_p1, RrC10720_p1, RrC10723_p1, RrC10847_p3, RrC108_p5, RrC10_p1, RrC11017_p1, RrC11233_p1, RrC11268_p1, RrC11351_p1, RrC1137_p3, RrC1172_p2, RrC11790_p1, RrC11895_p2, RrC12050_p1, RrC12249_p1, RrC12254_p1,
RrC1225_p7, RrC12299_p1, RrC1233_p7, RrC1245_p3, RrC12462_p1, RrC12467_p1, RrC12862_p2, RrC12909_p1, RrC12932_p1, RrC1306_p3, RrC1319_p4, RrC1331_p4, RrC13349_p1, RrC1334_p8, RrC133_p6, RrC1347_p1, RrC14186_p3, RrC14290_p1, RrC14388_p1, RrC1449_p1, RrC14591_p1, RrC1459_p5, RrC14633_p2, RrC14705_p1, RrC14761_p2,
RrC1484_p2, RrC15226_p1, RrC15229_p1, RrC15257_p2, RrC1526_p3, RrC15312_p1, RrC1548_p2, RrC15807_p1, RrC15854_p1, RrC1591_p2, RrC1602_p1, RrC16076_p1, RrC16137_p1, RrC16193_p2, RrC16299_p1, RrC1640_p2, RrC16505_p1, RrC1718_p2, RrC173_p13, RrC1773_p1, RrC1787_p5, RrC18035_p1, RrC1804_p1, RrC1808_p2, RrC1817_p1,
RrC1832_p4, RrC183_p2, RrC1887_p4, RrC18984_p2, RrC19019_p1, RrC1902_p2, RrC19139_p1, RrC19357_p1, RrC1943_p3, RrC1952_p2, RrC19678_p1, RrC1979_p1, RrC1982_p3, RrC19846_p1, RrC1_p2, RrC20079_p2, RrC200_p6, RrC2020_p1, RrC2030_p2, RrC20543_p1, RrC2117_p7, RrC212_p1, RrC21391_p2, RrC2146_p4, RrC21491_p1,
RrC2161_p2, RrC216_p5, RrC21800_p1, RrC2181_p4, RrC2183_p1, RrC22067_p2, RrC2214_p3, RrC2237_p1, RrC22643_p1, RrC2315_p5, RrC2332_p1, RrC23381_p1, RrC2365_p1, RrC23790_p1, RrC24147_p1, RrC2421_p2, RrC24840_p1, RrC2524_p1, RrC2590_p1, RrC25_p4, RrC25_p5, RrC260_p1, RrC2628_p3, RrC2653_p1, RrC26761_p1,
RrC2681_p4, RrC2727_p1, RrC27576_p1, RrC2757_p2, RrC27_p6, RrC2807_p2, RrC28138_p1, RrC283_p7, RrC28999_p1, RrC2902_p2, RrC294_p1, RrC29559_p1, RrC29633_p1, RrC3055_p1, RrC30650_p1, RrC308_p4, RrC311_p4, RrC3145_p2, RrC3182_p2, RrC324_p6, RrC3287_p4, RrC33281_p1, RrC332_p4, RrC3371_p1, RrC3418_p1,
RrC34928_p1, RrC3507_p2, RrC3629_p1, RrC3665_p2, RrC3691_p1, RrC3702_p2, RrC3809_p4, RrC3871_p2, RrC38_p11, RrC3944_p6, RrC4004_p2, RrC404_p4, RrC4140_p4, RrC41661_p1, RrC4195_p4, RrC4195_p5, RrC4279_p1, RrC4296_p1, RrC4304_p2, RrC4323_p1, RrC4359_p1, RrC4397_p2, RrC4399_p2, RrC44438_p1, RrC4454_p2,
RrC44_p5, RrC45096_p1, RrC4514_p1, RrC4548_p3, RrC456_p7, RrC4589_p1, RrC458_p1, RrC4592_p2, RrC4761_p3, RrC4764_p2, RrC4799_p3, RrC484_p10, RrC4882_p1, RrC4882_p2, RrC4910_p1, RrC5011_p1, RrC5018_p3, RrC507_p2, RrC5239_p1, RrC5301_p1, RrC5334_p2, RrC5362_p2, RrC5404_p3, RrC54568_p1, RrC5632_p1,
RrC5656_p1, RrC5695_p1, RrC5751_p2, RrC5768_p1, RrC5881_p1, RrC5881_p2, RrC5887_p1, RrC595_p8, RrC600_p4, RrC603_p6, RrC6044_p2, RrC6159_p2, RrC6212_p2, RrC6279_p2, RrC6291_p2, RrC629_p3, RrC6304_p1, RrC6394_p1, RrC6403_p1, RrC6403_p2, RrC6415_p1, RrC6423_p1, RrC647_p7, RrC653_p6, RrC6616_p1,
RrC669_p4, RrC6778_p3, RrC6849_p2, RrC6870_p2, RrC69_p1, RrC6_p9, RrC700_p6, RrC7022_p1, RrC7180_p1, RrC7188_p1, RrC7205_p1, RrC7356_p2, RrC7443_p1, RrC7575_p1, RrC7604_p1, RrC7604_p2, RrC7679_p1, RrC769_p2, RrC77_p11, RrC77_p13, RrC7891_p1, RrC7956_p1, RrC7965_p2, RrC801_p7, RrC8044_p1,
RrC8085_p1, RrC8094_p1, RrC8094_p2, RrC811_p5, RrC8188_p3, RrC8322_p2, RrC8392_p1, RrC83_p1, RrC8543_p2, RrC867_p5, RrC8724_p1, RrC8914_p2, RrC8983_p1, RrC9004_p1, RrC9010_p1, RrC9050_p1, RrC9131_p2, RrC9231_p1, RrC935_p3, RrC9433_p2, RrC9583_p1, RrC959_p6, RrC9610_p2, RrC9682_p2, RrC976_p2,
RrC9795_p1, RrC990_p3, RrC9986_p2

Regulon: RrC3240_p3 targets
